Pathway: O-Antigen nucleotide sugar biosynthesis - Halogeometricum borinquense
KEGG pathway hbo00541
Organism: Halogeometricum borinquense (Prokaryotes > Archaea > Methanobacteriota > Halogeometricum)
Derived from the reference map by orthology, which does not show that the pathway is active here.
Class: Metabolism > Glycan biosynthesis and metabolism

## dTDP-L-Rha biosynthesis, Glc-1P => dTDP-L-Rha (module M00793, complete in this genome)
(1) D-Glucose 1-phosphate => dTDP-glucose. dTTP + D-Glucose 1-phosphate <=> Diphosphate + dTDP-glucose (R02328, EC 2.7.7.24). Catalysed by glucose-1-phosphate thymidylyltransferase: Hbor_17040, Hbor_22650, Hbor_31500, Hbor_31610, Hbor_36550, Hbor_36630; UDP-N-acetylglucosamine diphosphorylase / glucose-1-phosphate thymidylyltransferase / UDP-N-acetylgalactosamine diphosphorylase / glucosamine-1-phosphate N-acetyltransferase / galactosamine-1-phosphate N-acetyltransferase: Hbor_36520.
(2) dTDP-glucose => dTDP-4-oxo-6-deoxy-D-glucose. dTDP-glucose <=> dTDP-4-oxo-6-deoxy-D-glucose + H2O (R06513, EC 4.2.1.46). Catalysed by dTDP-glucose 4,6-dehydratase: Hbor_31470.
(3) dTDP-4-oxo-6-deoxy-D-glucose <=> dTDP-4-dehydro-beta-L-rhamnose (R06514, EC 5.1.3.13). Catalysed by dTDP-4-dehydrorhamnose 3,5-epimerase: Hbor_31510.
(4) dTDP-4-dehydro-beta-L-rhamnose => dTDP-L-rhamnose. dTDP-L-rhamnose + NADP+ <=> dTDP-4-dehydro-beta-L-rhamnose + NADPH + H+ (R02777, EC 1.1.1.133). Catalysed by dTDP-4-dehydrorhamnose reductase: Hbor_31480.

## UDP-ManNAcA biosynthesis, UDP-GlcNAc => UDP-ManNAcA (module M01014, complete in this genome)
(1) UDP-N-acetyl-alpha-D-glucosamine <=> UDP-N-acetyl-D-mannosamine (R00420, EC 5.1.3.14). Catalysed by UDP-N-acetylglucosamine 2-epimerase (non-hydrolysing): Hbor_36600.
(2) UDP-N-acetyl-D-mannosamine => UDP-N-acetyl-D-mannosaminouronate. UDP-N-acetyl-D-mannosamine + 2 NAD+ + H2O <=> UDP-N-acetyl-D-mannosaminouronate + 2 NADH + 2 H+ (R03317, EC 1.1.1.336). Catalysed by UDP-N-acetyl-D-mannosaminuronic acid dehydrogenase: Hbor_36610.

## Further reactions
- UDP-glucose => UDP-glucuronate. UDP-glucose + H2O + 2 NAD+ <=> UDP-glucuronate + 2 NADH + 2 H+ (R00286, EC 1.1.1.22). Catalysed by UDPglucose 6-dehydrogenase: Hbor_16990.
- CDP-3,6-dideoxy-D-glucose <=> CDP-3,6-dideoxy-D-mannose (R04266, EC 5.1.3.10). Catalysed by CDP-paratose 2-epimerase: Hbor_17010.
- D-Mannose 1-phosphate <=> GDP-mannose. GTP + D-Mannose 1-phosphate <=> Diphosphate + GDP-mannose (R00885, EC 2.7.7.13). Catalysed by mannose-1-phosphate guanylyltransferase: Hbor_28790.
- N-Acetyl-alpha-D-glucosamine 1-phosphate => UDP-N-acetyl-alpha-D-glucosamine. UTP + N-Acetyl-alpha-D-glucosamine 1-phosphate <=> Diphosphate + UDP-N-acetyl-alpha-D-glucosamine (R00416, EC 2.7.7.23). Catalysed by UDP-N-acetylglucosamine diphosphorylase / glucose-1-phosphate thymidylyltransferase / UDP-N-acetylgalactosamine diphosphorylase / glucosamine-1-phosphate N-acetyltransferase / galactosamine-1-phosphate N-acetyltransferase: Hbor_36520.

## Modules complete in this genome
- dTDP-L-Rha biosynthesis, Glc-1P => dTDP-L-Rha (M00793)
- UDP-ManNAcA biosynthesis, UDP-GlcNAc => UDP-ManNAcA (M01014)
